EMBL GEMs Carnimonas nigrificans ATCC BAA 78: Purine and Pyrimidine Biosynthesis
Organism: Carnimonas nigrificans ATCC BAA 78
22 reactions and 21 genes.
The model file names no subsystems; reactions are grouped by the subsystem or pathway that their identifiers have in BiGG, VMH, KEGG or MetaCyc, so a group may be only a fragment of its pathway.

1. Adenylosuccinate synthase, EC 6.3.4.4
   L-Aspartate + GTP + IMP -> N6-(1,2-Dicarboxyethyl)-AMP + GDP + 2 H+ + Phosphate  (cytosol)
   Genes: WP_025732077.1

2. Adenylsuccinate lyase, EC 4.3.2.2
   N6-(1,2-Dicarboxyethyl)-AMP <-> AMP + Fumarate  (cytosol)
   Genes: WP_025732671.1

3. Adenylosuccinate lyase, EC 4.3.2.2
   (S)-2-[5-Amino-1-(5-phospho-D-ribosyl)imidazole-4-carboxamido]succinate <-> 5-Amino-1-(5-Phospho-D-ribosyl)imidazole-4-carboxamide + Fumarate  (cytosol)
   Genes: WP_025732671.1

4. Phosphoribosylaminoimidazolecarboxamide formyltransferase, EC 2.1.2.3
   10-Formyltetrahydrofolate + 5-Amino-1-(5-Phospho-D-ribosyl)imidazole-4-carboxamide <-> 5-Formamido-1-(5-phospho-D-ribosyl)imidazole-4-carboxamide + 5,6,7,8-Tetrahydrofolate  (cytosol)
   Genes: WP_025732895.1

5. IMP cyclohydrolase, EC 3.5.4.10
   H2O + IMP <-> 5-Formamido-1-(5-phospho-D-ribosyl)imidazole-4-carboxamide  (cytosol)
   Genes: WP_025732895.1

6. Phosphoribosylglycinamide formyltransferase, EC 2.1.2.2
   10-Formyltetrahydrofolate + N1-(5-Phospho-D-ribosyl)glycinamide <-> N2-Formyl-N1-(5-phospho-D-ribosyl)glycinamide + H+ + 5,6,7,8-Tetrahydrofolate  (cytosol)
   Genes: WP_025731913.1

7. Phosphoribosylformylglycinamidine synthase, EC 6.3.5.3
   ATP + N2-Formyl-N1-(5-phospho-D-ribosyl)glycinamide + L-Glutamine + H2O -> ADP + 2-(Formamido)-N1-(5-phospho-D-ribosyl)acetamidine + L-Glutamate + H+ + Phosphate  (cytosol)
   Genes: WP_025732584.1

8. Phosphoribosylaminoimidazole synthase, EC 6.3.3.1
   ATP + 2-(Formamido)-N1-(5-phospho-D-ribosyl)acetamidine -> ADP + 5-amino-1-(5-phospho-D-ribosyl)imidazole + 2 H+ + Phosphate  (cytosol)
   Genes: WP_034578139.1

9. Aspartate carbamoyltransferase, EC 2.1.3.2
   L-Aspartate + Carbamoyl phosphate -> N-Carbamoyl-L-aspartate + H+ + Phosphate  (cytosol)
   Genes: WP_025733842.1

10. Dihydroorotase, EC 3.5.2.3
   (S)-Dihydroorotate + H2O <-> N-Carbamoyl-L-aspartate + H+  (cytosol)
   Genes: WP_025733107.1

11. CTP synthase (glutamine), EC 6.3.4.2
   ATP + L-Glutamine + H2O + UTP -> ADP + CTP + L-Glutamate + 2 H+ + Phosphate  (cytosol)
   Genes: WP_025732255.1

12. Dihydoorotic acid dehydrogenase (quinone8)
   (S)-Dihydroorotate + Ubiquinone-8 -> Orotate + Ubiquinol-8  (cytosol)
   Genes: WP_025732688.1

13. Orotate phosphoribosyltransferase, EC 2.4.2.10
   Orotidine 5'-phosphate + Diphosphate <-> Orotate + 5-Phospho-alpha-D-ribose 1-diphosphate  (cytosol)
   Genes: WP_084055464.1

14. Glutamine phosphoribosyldiphosphate amidotransferase, EC 2.4.2.14
   L-Glutamine + H2O + 5-Phospho-alpha-D-ribose 1-diphosphate -> L-Glutamate + Diphosphate + 5-Phospho-beta-D-ribosylamine  (cytosol)
   Genes: WP_025731798.1 or WP_025732864.1

15. Phosphoribosylglycinamide synthase, EC 6.3.4.13
   ATP + Glycine + 5-Phospho-beta-D-ribosylamine <-> ADP + N1-(5-Phospho-D-ribosyl)glycinamide + H+ + Phosphate  (cytosol)
   Genes: WP_025732777.1

16. Dihydroorotic acid (menaquinone-8)
   (S)-Dihydroorotate + Menaquinone 8 -> Menaquinol 8 + Orotate  (cytosol)
   Genes: WP_025732688.1

17. Dihydoorotic acid dehydrogenase  irreversible, EC 1.3.99.11
   (S)-Dihydroorotate + O2 -> Hydrogen peroxide + Orotate  (cytosol)
   Genes: WP_025732688.1

18. IMP dehydrogenase, EC 1.1.1.205
   H2O + IMP + Nicotinamide adenine dinucleotide -> H+ + Nicotinamide adenine dinucleotide - reduced + Xanthosine 5'-phosphate  (cytosol)
   Genes: WP_025732196.1 or WP_025732904.1

19. GMP synthase, EC 6.3.5.2
   ATP + Ammonium + Xanthosine 5'-phosphate -> AMP + GMP + 2 H+ + Diphosphate  (cytosol)
   Genes: WP_025731869.1 or WP_025732480.1

20. GMP synthase, EC 6.3.5.2
   ATP + L-Glutamine + H2O + Xanthosine 5'-phosphate -> AMP + L-Glutamate + GMP + 2 H+ + Diphosphate  (cytosol)
   Genes: WP_025731869.1 or WP_025732195.1 or WP_025732480.1

21. Orotidine-5'-phosphate decarboxylase, EC 4.1.1.23
   H+ + Orotidine 5'-phosphate -> CO2 + UMP  (cytosol)
   Genes: WP_025731937.1

22. Phosphoribosylaminoimidazolesuccinocarboxamide synthase, EC 6.3.2.6
   5-amino-1-(5-phospho-D-ribosyl)imidazole-4-carboxylate + L-Aspartate + ATP -> (S)-2-[5-Amino-1-(5-phospho-D-ribosyl)imidazole-4-carboxamido]succinate + ADP + H+ + Phosphate  (cytosol)
   Genes: WP_025732600.1